Gluconeogenesis in Carnobacterium iners

Class: Carbohydrate biosynthesis. Proteins placed by automatic annotation (unreviewed entries).

Member: fructose-bisphosphatase (EC 3.1.3.11). Genes: fbp (SAMN04488700_0252, A0A1X7MPJ6)
  beta-D-fructose 1,6-bisphosphate + H2O = beta-D-fructose 6-phosphate + phosphate [RHEA:11064]
Member: glucose-6-phosphate isomerase (EC 5.3.1.9). Genes: pgi (SAMN04488700_0099, A0A1X7MQH5)
  alpha-D-glucose 6-phosphate = beta-D-fructose 6-phosphate [RHEA:11816]
Member: triose-phosphate isomerase (EC 5.3.1.1). Genes: tpiA (SAMN04488700_0267, A0A1X7MQ18)
  D-glyceraldehyde 3-phosphate = dihydroxyacetone phosphate [RHEA:18585]
Member: phosphoenolpyruvate carboxykinase (ATP) (EC 4.1.1.49). Genes: SAMN04488700_2051 (A0A1X7NJ42)
  oxaloacetate + ATP = phosphoenolpyruvate + ADP + CO2 [RHEA:18617]
